Polypeptide chain elongation in Denitrovibrio acetiphilus DSM 12809

Class: Protein biosynthesis. Proteins placed by automatic annotation (unreviewed entries).

Other members. Genes: efp (Dacet_0064, D4H1C2)
